One subsystem of EMBL GEMs Opitutus terrae PB90 1, a genome-scale metabolic model of Opitutus terrae PB90 1: 4 reactions and 4 genes.
The model file names no subsystems; reactions are grouped by the subsystem or pathway that their identifiers have in BiGG, VMH, KEGG or MetaCyc, so a group may be only a fragment of its pathway.

- L-2-Amino-3-oxobutanoate + CoA -> Acetyl-CoA + Glycine in the cytosol. Glycine C acetyltransferase  irreversible (EC 2.3.1.37), encoded by WP_012375474.1.
- L-Homoserine + NAD+ <-> L-Aspartate 4-semialdehyde + H+ + NADH in the cytosol. HSDx (EC 1.1.1.3), encoded by WP_012375055.1.
- L-Allo-threonine -> Acetaldehyde + Glycine in the cytosol. L-allo-Threonine Aldolase (EC 4.1.2.5), encoded by WP_012376823.1 or WP_012376829.1.
- L-Threonine -> Acetaldehyde + Glycine in the cytosol. Threonine aldolase (EC 4.1.2.5), encoded by WP_012376823.1 or WP_012376829.1.

Genes: WP_012375474.1, WP_012375055.1, WP_012376823.1, WP_012376829.1

Subsystem: Glycine, serine, alanine, and threonine metabolism